Organism: Mus musculus (translated from human by orthology)

Regulation collected from pathway and interaction resources:
Myc (Myc proto-oncogene protein) activates [this gene product] [SPIKE; PMID 17093053]
Ar (Androgen receptor) regulates transcription of [this gene product] [HTRIdb; PMID 20610535]
Atf4 (Cyclic AMP-dependent transcription factor ATF-4) induces transcription of [this gene product] [SIGNOR; PMID 33384352]
Creb1 (Cyclic AMP-responsive element-binding protein 1) induces transcription of [this gene product] [IntAct; PMID 24315104]
E2f4 (Transcription factor E2F4) regulates transcription of [this gene product] [HTRIdb; PMID 17531812]
Ncor1 induces transcription of [this gene product] [IntAct; PMID 24315104]
Qrich1 induces transcription of [this gene product] [SIGNOR; PMID 33384352]

Target: Wars2
Identifier: Q9CYK1
Protein name: Tryptophan--tRNA ligase, mitochondrial